Multi-process regulation > TOR (Target Of Rapamycin) signalling
Setaria viridis, MapMan bin assignment (PLAZA 5.0)

Identifier: 27.10
Parent bin: Multi-process regulation
Child terms with annotated genes: Multi-process regulation > TOR (Target Of Rapamycin) signalling > TORC complex (5); Multi-process regulation > TOR (Target Of Rapamycin) signalling > TOR kinase substrates (5); Multi-process regulation > TOR (Target Of Rapamycin) signalling > protein kinase (YAK1) (2)

Multi-process regulation > TOR (Target Of Rapamycin) signalling > TORC complex (5):
- LOC117837514 (target of rapamycin complex subunit LST8)
- LOC117850985 (serine/threonine-protein kinase TOR)
- LOC117865629 (regulatory-associated protein of TOR 1)
- LOC117866178 (target of rapamycin complex subunit LST8)
- LOC117866866 (regulatory-associated protein of TOR 1)

Multi-process regulation > TOR (Target Of Rapamycin) signalling > TOR kinase substrates (5):
LOC117862934 LOC117843212 LOC117838485 LOC117840202 LOC117861329

Multi-process regulation > TOR (Target Of Rapamycin) signalling > protein kinase (YAK1) (2):
- LOC117834584 (dual specificity protein kinase YAK1 homolog)
- LOC117862970 (dual specificity protein kinase YAK1 homolog)
